# Phytohormone action > jasmonic acid > biosynthesis > allene oxidase synthase (AOS)

Organism: Solanum tuberosum
Source: MapMan bin assignment (PLAZA 5.0)

Genes assigned to this bin (4):
LOC102577479, PGSC0003DMG400025158, LOC102589003, PGSC0003DMG400010557

Identifier: 11.7.1.3
Parent bin: Phytohormone action > jasmonic acid > biosynthesis
